A KEGG organism pathway
Organism: Campylobacter vicugnae (Prokaryotes > Bacteria > Campylobacterota > Campylobacter)
Genes are placed on KEGG's reference pathway by orthology. The organism may not use every step.

Genes
  CVIC12175_0134: acyl-CoA synthetase (AMP-forming)/AMP-acid ligase II [K01897; EC 6.2.1.3]
  icd (CVIC12175_0843): isocitrate dehydrogenase, monomeric [K00031; EC 1.1.1.42]
  katA (CVIC12175_0757): catalase [K03781; EC 1.11.1.6]
  sodB (CVIC12175_0039): superoxide dismutase (Fe) [K04564; EC 1.15.1.1]

Name of this pathway: Peroxisome - Campylobacter vicugnae
KEGG pathway camz04146
Class: Cellular Processes > Transport and catabolism
